Organism: Physcomitrium patens
Source: MapMan bin assignment (PLAZA 5.0)

Genes assigned to this bin (2):
- LOC112287612 (ras-related protein RIC1)
- LOC112289771 (ras-related protein RIC1)

MapMan bin: Vesicle trafficking > post-Golgi trafficking > vesicle tethering > RAB-GTPase activities > D-class RAB GTPase
Identifier: 22.3.4.1.4
Parent bin: Vesicle trafficking > post-Golgi trafficking > vesicle tethering > RAB-GTPase activities
